Pentose phosphate pathway in Syntrophotalea acetylenivorans

Class: Carbohydrate degradation. Proteins placed by automatic annotation (unreviewed entries).

Sub-pathway: D-glyceraldehyde 3-phosphate and beta-D-fructose 6-phosphate from D-ribose 5-phosphate and D-xylulose 5-phosphate (non-oxidative stage)
Step 2 of 3: transaldolase (EC 2.2.1.2). Genes: tal (A7E78_10855, A0A1L3GQW3)
  D-sedoheptulose 7-phosphate + D-glyceraldehyde 3-phosphate = D-erythrose 4-phosphate + beta-D-fructose 6-phosphate [RHEA:17053]

Sub-pathway: D-ribulose 5-phosphate from D-glucose 6-phosphate (oxidative stage)
Step 1 of 3: glucose-6-phosphate dehydrogenase (NADP(+)) (EC 1.1.1.49); glucose-6-phosphate dehydrogenase [NAD(P)(+)] (EC 1.1.1.363). Genes: zwf (A7E78_06595, A0A1L3GPD6)
  D-glucose 6-phosphate + NADP(+) = 6-phospho-D-glucono-1,5-lactone + NADPH + H(+) [RHEA:15841]
Step 2 of 3: 6-phosphogluconolactonase (EC 3.1.1.31). Genes: pgl (A7E78_06600, A0A1L3GNM5)
  6-phospho-D-glucono-1,5-lactone + H2O = 6-phospho-D-gluconate + H(+) [RHEA:12556]
Step 3 of 3: phosphogluconate dehydrogenase (NADP(+)-dependent, decarboxylating) (EC 1.1.1.44). Genes: A7E78_06590 (A0A1L3GNN0)
  6-phospho-D-gluconate + NADP(+) = D-ribulose 5-phosphate + CO2 + NADPH [RHEA:10116]
